EMBL GEMs Stenotrophomonas koreensis DSM 17805: Nitrogen metabolism
Organism: Stenotrophomonas koreensis DSM 17805
5 reactions and 3 genes.
The model file names no subsystems; reactions are grouped by the subsystem or pathway that their identifiers have in BiGG, VMH, KEGG or MetaCyc, so a group may be only a fragment of its pathway.

1. Agmatine deaminase, EC 3.5.3.12
   Agmatine + H2O => H+ + Ammonium + N-Carbamoylputrescine  (cytosol)
   Genes: WP_057664148.1

2. N-carbamoylputrescine amidohydrolase
   2 H+ + 2 H2O + N-Carbamoylputrescine => Bicarbonate + Ammonium + Putrescine  (cytosol)
   Genes: WP_057664145.1

3. Nitric oxide dioxygenase, EC 1.14.12.17
   NADH + 2 Nitric oxide + 2 O2 => H+ + NAD+ + 2 Nitrate  (cytosol)
   Genes: WP_057667776.1

4. Nitric oxide dioxygenase, EC 1.14.12.17
   NADPH + 2 Nitric oxide + 2 O2 => H+ + NADP+ + 2 Nitrate  (cytosol)
   Genes: WP_057667776.1

5. Nitrite Reductase (Menaquinole-8, periplasm)
   3 Menaquinol 8 [cytosol] + 2 H+ [periplasm] + Nitrite [periplasm] => 3 Menaquinone 8 [cytosol] + 2 H2O [periplasm] + Ammonium [periplasm]